Arginine biosynthesis in Lederbergia lenta NCTC4824

Genome GCF_900478165.1 (Bacilli); 11 of 12 orthologous groups present.

- ArgA, N-acetylglutamate synthase (COG1246; EC 2.3.1.1): DQN84_RS10580 (WP_066138395.1, 171 aa)
- ArgJ, Glutamate N-acetyltransferase (ornithine transacetylase) (COG1364; EC 2.3.1.1;EC 2.3.1.35): DQN84_RS11525 (WP_066138927.1, 409 aa)
- ArgB, N-acetylglutamate kinase (COG0548; EC 2.7.2.8): DQN84_RS11520 (WP_174521707.1, 265 aa)
- ArgC, N-acetyl-gamma-glutamylphosphate reductase (COG0002; EC 1.2.1.38): DQN84_RS11530 (WP_066138929.1, 344 aa)
- ArgD, Acetylornithine aminotransferase (COG4992; EC 2.6.1.11;EC 2.6.1.17): DQN84_RS11515 (WP_066138924.1, 384 aa), DQN84_RS15890 (WP_066146877.1, 397 aa)
- ArgE, Acetylornithine deacetylase (COG0624; EC 3.5.1.16): DQN84_RS02700 (WP_111703383.1, 407 aa), DQN84_RS15335 (WP_066145508.1, 475 aa), DQN84_RS17325 (WP_066141486.1, 419 aa), DQN84_RS18080 (WP_066144503.1, 426 aa), DQN84_RS19210 (WP_111703564.1, 355 aa), DQN84_RS20200 (WP_066145780.1, 410 aa)
- CarA, Carbamoylphosphate synthase small subunit (COG0505; EC 6.3.5.5): DQN84_RS11510 (WP_066138921.1, 350 aa), DQN84_RS13240 (WP_066139840.1, 361 aa)
- CarB, Carbamoylphosphate synthase large subunit (COG0458; EC 6.3.5.5): DQN84_RS01905 (WP_066143198.1, 367 aa), DQN84_RS11505 (WP_066138918.1, 1038 aa), DQN84_RS13235 (WP_066139837.1, 1071 aa)
- ArgF, Ornithine carbamoyltransferase (COG0078; EC 2.1.3.3): DQN84_RS11500 (WP_066138915.1, 315 aa)
- ArgG, Argininosuccinate synthase (COG0137; EC 6.3.4.5): DQN84_RS06715 (WP_066136895.1, 401 aa)
- ArgH, Argininosuccinate lyase (COG0165; EC 4.3.2.1): DQN84_RS06720 (WP_066136896.1, 456 aa)
Not found in this genome: ArgD (COG0160)
